Organism: Utricularia gibba
Source: MapMan bin assignment (PLAZA 5.0)

Genes assigned to this bin (1):
- unitig_46.g17927

MapMan bin: Cell wall organisation > cutin and suberin > cuticular lipid formation > very-long-chain fatty acyl omega-hydroxylase (CYP86B)
Identifier: 21.9.1.3
Parent bin: Cell wall organisation > cutin and suberin > cuticular lipid formation
